Organism: Ahniella affigens. Proteins placed by automatic annotation (unreviewed entries).

Member: 3-deoxy-8-phosphooctulonate synthase (EC 2.5.1.55). Genes: kdsA (C7S18_10020, A0A2P1PRP3)
  D-arabinose 5-phosphate + phosphoenolpyruvate + H2O = 3-deoxy-alpha-D-manno-2-octulosonate-8-phosphate + phosphate [RHEA:14053]

Pathway: lipopolysaccharide biosynthesis (bacterial outer membrane biogenesis) in Ahniella affigens.
